Organism: Daucus carota
Source: MapMan bin assignment (PLAZA 5.0)

Genes assigned to this bin (2):
- DCAR_022565
- DCAR_019766

MapMan bin: Lipid metabolism > lipid degradation > fatty acid degradation > glyoxylate cycle > aconitase
Identifier: 5.7.3.6.2
Parent bin: Lipid metabolism > lipid degradation > fatty acid degradation > glyoxylate cycle
